# Biosynthesis of various antibiotics - Streptomyces viridosporus
KEGG pathway svd00998
Organism: Streptomyces viridosporus (Prokaryotes > Bacteria > Actinomycetota > Streptomyces)
Projected from a reference pathway through KEGG orthologs, so not all of it need apply to this organism.
Class: Metabolism > Biosynthesis of other secondary metabolites

Kanosamine biosynthesis, glucose-6P => kanosamine (module M00877, complete in this genome):
1. D-Glucose 6-phosphate => 3-Dehydro-D-glucose 6-phosphate. D-Glucose 6-phosphate + NAD+ <=> 3-Dehydro-D-glucose 6-phosphate + NADH + H+ (R10519, EC 1.1.1.361). Catalysed by glucose-6-phosphate 3-dehydrogenase: CP969_03720.
2. 3-Dehydro-D-glucose 6-phosphate => Kanosamine 6-phosphate. Kanosamine 6-phosphate + 2-Oxoglutarate <=> 3-Dehydro-D-glucose 6-phosphate + L-Glutamate (R10698, EC 2.6.1.104). Catalysed by 3-dehydro-glucose-6-phosphate---glutamate transaminase: CP969_03730.
3. Kanosamine 6-phosphate => Kanosamine. Kanosamine 6-phosphate + H2O <=> Kanosamine + Orthophosphate (R10547, EC 3.1.3.92). Catalysed by kanosamine-6-phosphate phosphatase: CP969_03725.

Further reactions:
  Anthraniloyl-CoA => 2-Methylquinolin-4-ol. Anthraniloyl-CoA + 2 Malonyl-CoA <=> 2-Methylquinolin-4-ol + 3 CO2 + 3 CoA (R12049, EC 2.3.1.-). Catalysed by acyl carrier protein: CP969_29055, CP969_00515, CP969_01095, CP969_13065, CP969_30070, CP969_30120.

Modules complete in this genome:
  Kanosamine biosynthesis, glucose-6P => kanosamine (M00877)
